Shigellosis - Yersinia intermedia
KEGG pathway yin05131
Organism: Yersinia intermedia (Prokaryotes > Bacteria > Enterobacteria > Yersinia)
Genes are placed on KEGG's reference pathway by orthology. The organism may not use every step.
Class: Human Diseases > Infectious disease: bacterial

## Genes
* CH53_3590: hypothetical protein [K02406]
* eprI (CH53_1421): type III secretion apparatus needle protein [K03221]
* CH53_1630: putative fimbrial subunit protein [K07345]
* CH53_1963: putative fimbrial protein [K07345]
* CH53_2448: hypothetical protein [K07345]
* CH53_2544: fimbrial family protein [K07345]
* CH53_320: hypothetical protein [K07345]
* CH53_3434: fimbrial family protein [K07345]
* CH53_3510: fimbrial family protein [K07345]
* CH53_3513: fimbrial family protein [K07345]
* CH53_92: putative fimbrial protein [K07345]
